A KEGG organism pathway
Organism: Takifugu rubripes (torafugu) (Eukaryotes > Animals > Fishes > other Teleostei)
Projected from a reference pathway through KEGG orthologs, so not all of it need apply to this organism.

## Genes
* get3 (101075399): ATPase GET3 [K01551; EC 7.3.2.7, 7.3.-.-]
* srp14 (101079952): signal recognition particle subunit SRP14 [K03104]
* srp19 (101064800): signal recognition particle subunit SRP19 [K03105]
* srp54 (101070733): signal recognition particle 54 kDa protein [K03106; EC 3.6.5.4]
* srp68 (101064826): signal recognition particle subunit SRP68 [K03107]
* srp72 (101067943): signal recognition particle subunit SRP72 [K03108]
* srp9 (101072292): signal recognition particle subunit SRP9 [K03109]
* oxa1l (101076121): YidC/Oxa1 family membrane protein insertase [K03217]
* sec61g (115251207): protein transport protein Sec61 subunit gamma [K07342]
* sec61b (101076269): protein transport protein Sec61 subunit beta [K09481]
* hspa5 (101063130): endoplasmic reticulum chaperone BiP [K09490; EC 5.6.1.10]
* sec63 (101074362): translocation protein SEC63 homolog [K09540]
* immp1l (101077224): mitochondrial inner membrane protease subunit 1 isoform X2 [K09647; EC 3.4.21.-]
* immp2l (101064183): mitochondrial inner membrane protease subunit 2 isoform X5 [K09648; EC 3.4.21.-]
* sec61a1a (101061140): protein transport protein Sec61 subunit alpha [K10956]
* 101075256: protein transport protein Sec61 subunit alpha-like 1 [K10956]
* srprb (101065527): signal recognition particle receptor subunit beta [K12272]
* sec62 (101079550): translocation protein SEC62 [K12275]
* spcs1 (101079471): signal peptidase complex subunit 1 [K12946; EC 3.4.-.-]
* spcs2 (101063838): signal peptidase complex subunit 2 [K12947; EC 3.4.-.-]
* spcs3 (101061311): signal peptidase complex subunit 3 [K12948; EC 3.4.-.-]
* sec11a (101079379): signal peptidase complex catalytic subunit SEC11A [K13280; EC 3.4.21.89]
* srpra (101067255): signal recognition particle receptor subunit alpha [K13431]
* sgta (101061152): small glutamine-rich tetratricopeptide repeat-containing protein alpha [K16365]
* get1 (101073149): guided entry of tail-anchored proteins factor 1 [K22384]
* get4 (100036576): Golgi to ER traffic protein 4 homolog [K23387]
* ubl4a (101062737): ubiquitin-like protein 4A isoform X1 [K23388]
* bag6 (101061488): large proline-rich protein BAG6 isoform X1 [K23390]
* 101078850: SRP-independent targeting protein 2 [K27164]

The pathway described above: Protein export - Takifugu rubripes (torafugu)
KEGG pathway tru03060
Class: Genetic Information Processing > Folding, sorting and degradation

The protein export is the active transport of proteins from the cytoplasm to the exterior of the cell, or to the periplasmic compartment in Gram-negative bacteria. The sec dependent pathway is the general protein export system that transports newly synthesized proteins into or across the cell membrane. The translocation channel is formed from a conserved trimeric membrane protein complex, called the Sec61/SecY complex. The twin-arginine translocation (Tat) pathway is another protein transport system that transports folded proteins in bacteria, archaea, and chloroplasts. Many Tat systems comprise three functionally different membrane proteins, TatA, TatB, and TatC, but TatA and TatE seem to have overlapping functions, with TatA having by far the more important role.
